One subsystem of AGORA2 Bifidobacterium longum BXY01, a genome-scale metabolic model of Bifidobacterium longum BXY01, version 2.01: 4 reactions and 3 genes.

1. Alanyl Aminopeptidase (Cys-Gly), EC 3.4.11.1, 3.4.11.2, 3.4.11.23, 3.4.13.-, 3.4.13.18
   L-cysteinylglycine + Water -> L-cysteine + Glycine  (cytosol)
   Genes: Bifidobacterium_longum_BXY01__.RAST.CDS.1653 or Bifidobacterium_longum_BXY01__.RAST.CDS.530 or Bifidobacterium_longum_BXY01__.RAST.CDS.587 or Bifidobacterium_longum_BXY01__.RAST.CDS.587
   Rhea 28786; KEGG R00899; MetaNetX MNXR95828

2. Gamma-Glutamylcysteine Synthetase, EC 6.3.2.2
   ATP + L-cysteine + L-glutamate -> ADP + gamma-L-Glutamyl-L-cysteine + proton + hydrogenphosphate  (cytosol)
   Rhea 13288; KEGG R00894; MetaNetX MNXR100074

3. Glutathione Synthetase, EC 6.3.2.3
   ATP + gamma-L-Glutamyl-L-cysteine + Glycine -> ADP + Reduced glutathione + proton + hydrogenphosphate  (cytosol)
   Rhea 13560; KEGG R00497; MetaNetX MNXR100450

4. Gamma-glutamyltransferase, EC 2.3.2.2
   L-cysteinylglycine + L-glutamate -> Reduced glutathione + Water  (cytosol)
   MetaNetX MNXR31648

Genes: Bifidobacterium_longum_BXY01__.RAST.CDS.1653, Bifidobacterium_longum_BXY01__.RAST.CDS.530, Bifidobacterium_longum_BXY01__.RAST.CDS.587

Subsystem: Glutathione metabolism